DNA replication in Marinomonas posidonica IVIA-Po-181

Class: Genetic information processing. Proteins placed by automatic annotation (unreviewed entries).

Member: ribonucleoside-diphosphate reductase (EC 1.17.4.1). Genes: Mar181_1065 (F6CU62)
  a 2'-deoxyribonucleoside 5'-diphosphate + [thioredoxin]-disulfide + H2O = a ribonucleoside 5'-diphosphate + [thioredoxin]-dithiol [RHEA:23252]
Other members. Genes: Mar181_1064 (F6CU61)
